One subsystem of EMBL GEMs Marinobacter nanhaiticus D15 8W, a genome-scale metabolic model of Marinobacter nanhaiticus D15 8W: 6 reactions and 5 genes.
The model file names no subsystems; reactions are grouped by the subsystem or pathway that their identifiers have in BiGG, VMH, KEGG or MetaCyc, so a group may be only a fragment of its pathway.

1. Benzoylsuccinyl-CoA thiolase
   CoA + 4 H+ + O-Succinylbenzoyl-CoA <-> Succinyl-CoA + Benzoyl-CoA  (cytosol)

2. Succinyl:benzoate CoA transferase
   4 H+ + Succinyl-CoA + Benzoate <-> Succinate + Benzoyl-CoA  (cytosol)
   Genes: WP_004581746.1

3. Succinyl:4-hydroxybenzoate CoA transferase
   4-Hydroxybenzoate + Succinyl-CoA <-> Succinate + 4 hydroxybenoyl CoA  (cytosol)
   Genes: WP_004581746.1

4. 4-hydroxybenzoylCoA reducatse
   6 H+ + 4 hydroxybenoyl CoA + Ferredoxin (reduced form 4:2) -> H2O + Benzoyl-CoA + Ferredoxin (oxidized form 4:2)  (cytosol)
   Genes: WP_004579488.1 and WP_004580976.1 and WP_004580977.1

5. Benzyl alcohol dehydrogenase, EC 1.1.1.90
   NAD+ + Benzyl alcohol <-> H+ + NADH + Benzaldehyde  (cytosol)
   Genes: WP_004579515.1

6. Benzaldehyde dehydrogenase, EC 1.2.1.29
   H2O + NAD+ + Benzaldehyde -> 2 H+ + NADH + Benzoate  (cytosol)

Subsystem: Aromatic Compound degradation